Organism: Glycine max
Source: MapMan bin assignment (PLAZA 5.0)

Genes assigned to this bin (2):
- LOC100783159 (dihydroorotate dehydrogenase (quinone), mitochondrial)
- LOC100800054 (dihydroorotate dehydrogenase (quinone), mitochondrial)

MapMan bin: Nucleotide metabolism > pyrimidines > de novo biosynthesis > dihydroorotate dehydrogenase
Identifier: 6.2.1.4
Parent bin: Nucleotide metabolism > pyrimidines > de novo biosynthesis
